Benzoate degradation - Lactiplantibacillus argentoratensis
KEGG pathway larg00362
Organism: Lactiplantibacillus argentoratensis (Prokaryotes > Bacteria > Bacilli > Lactiplantibacillus)
Projected from a reference pathway through KEGG orthologs, so not all of it need apply to this organism.
Class: Metabolism > Xenobiotics biodegradation and metabolism

## Reactions
2-Hydroxymuconate <=> gamma-Oxalocrotonate (R03966, EC 5.3.2.6). Catalysed by 4-oxalocrotonate tautomerase: LPA65_06840.
2-Carboxy-2,5-dihydro-5-oxofuran-2-acetate <=> 2-Oxo-2,3-dihydrofuran-5-acetate. 2-Carboxy-2,5-dihydro-5-oxofuran-2-acetate <=> 2-Oxo-2,3-dihydrofuran-5-acetate + CO2 (R03470, EC 4.1.1.44). Catalysed by 4-carboxymuconolactone decarboxylase: LPA65_12345, LPA65_13465.
